Gut microbiome atlas model msp_0829: Purine metabolism
Organism: Lachnoclostridium sp. UBA2905 (metagenomic species pangenome msp_0829)
70 reactions.
The model file names no subsystems; reactions are grouped by the subsystem or pathway that their identifiers have in BiGG, VMH, KEGG or MetaCyc, so a group may be only a fragment of its pathway.

1. ATP phosphohydrolase (protein-secreting) (rxn00062), EC 3.6.1.3, 3.6.1.5, 3.6.1.8, 3.6.1.15, 3.6.3.1, 3.6.3.2, 3.6.3.3, 3.6.3.4, 3.6.3.5, 3.6.3.6, 3.6.3.7, 3.6.3.8, 3.6.3.9, 3.6.3.10, 3.6.3.11, 3.6.3.12, 3.6.3.14, 3.6.3.15, 3.6.3.16, 3.6.3.17, 3.6.3.18, 3.6.3.19, 3.6.3.20, 3.6.3.21, 3.6.3.22, 3.6.3.23, 3.6.3.24, 3.6.3.25, 3.6.3.26, 3.6.3.27, 3.6.3.28, 3.6.3.29, 3.6.3.30, 3.6.3.31, 3.6.3.32, 3.6.3.33, 3.6.3.34, 3.6.3.35, 3.6.3.36, 3.6.3.37, 3.6.3.38, 3.6.3.39, 3.6.3.40, 3.6.3.41, 3.6.3.42, 3.6.3.43, 3.6.3.44, 3.6.3.46, 3.6.3.47, 3.6.3.48, 3.6.3.49, 3.6.3.50, 3.6.3.51, 3.6.3.52, 3.6.3.53, 3.6.4.1, 3.6.4.2, 3.6.4.3, 3.6.4.4, 3.6.4.5, 3.6.4.6, 3.6.4.7, 3.6.4.8, 3.6.4.9, 3.6.4.10, 3.6.4.11, 3.6.1.-
   H2O + ATP -> ADP + Phosphate + H+  (cytosol)

2. ATP pyrophosphate-lyase (cyclizing) (rxn00065), EC 4.6.1.1
   ATP -> PPi + cAMP  (cytosol)

3. Adenosine 3',5'-phosphate 5'-nucleotidohydrolase (rxn00140), EC 3.1.4.17
   H2O + cAMP -> AMP  (cytosol)

4. ATP:AMP phosphotransferase (rxn00097), EC 2.7.4.3
   ATP + AMP <-> 2 ADP  (cytosol)

5. ATP:carbamate phosphotransferase (rxn00114), EC 2.7.2.2
   ATP + CO2 + NH3 <-> ADP + H+ + Carbamoylphosphate  (cytosol)

6. AMP phosphoribohydrolase (rxn00131), EC 3.2.2.4
   H2O + AMP <-> ribose-5-phosphate + Adenine  (cytosol)

7. AMP:pyrophosphate phosphoribosyltransferase (rxn00139), EC 2.4.2.7, 2.4.2.8
   PRPP + Adenine -> PPi + AMP  (cytosol)

8. Adenosine ribohydrolase (rxn00927), EC 3.2.2.1, 3.2.2.7, 3.2.2.8
   H2O + Adenosine <-> D-Ribose + Adenine  (cytosol)

9. Guanosine ribohydrolase (rxn01226), EC 3.2.2.1, 3.2.2.8
   H2O + Guanosine <-> D-Ribose + Guanine  (cytosol)

10. Inosine ribohydrolase (rxn01299), EC 3.2.2.1, 3.2.2.2, 3.2.2.8
   H2O + Inosine <-> D-Ribose + HYXN  (cytosol)

11. Xanthosine ribohydrolase (rxn01545), EC 3.2.2.1, 3.2.2.8
   H2O + Xanthosine <-> D-Ribose + XAN  (cytosol)

12. XMP:pyrophosphate phosphoribosyltransferase (rxn01544), EC 2.4.2.22, 2.4.2.8
   PRPP + XAN -> PPi + XMP  (cytosol)

13. IMP:NAD+ oxidoreductase (rxn00834), EC 1.1.1.205
   H2O + NAD + IMP <-> NADH + H+ + XMP  (cytosol)

14. Xanthosine-5'-phosphate:ammonia ligase (AMP-forming) (rxn00916), EC 6.3.4.1, 6.3.5.2
   ATP + NH3 + XMP <-> PPi + AMP + H+ + GMP  (cytosol)

15. ATP:(d)GMP phosphotransferase (rxn00239), EC 2.7.4.8
   ATP + GMP <-> ADP + GDP  (cytosol)

16. Guanosine 5'-monophosphate phosphohydrolase (rxn00913), EC 3.1.3.5, 3.1.3.5
   H2O + GMP -> Phosphate + H+ + Guanosine  (cytosol)

17. guanosine:orthophosphate ribosyltransferase (rxn01548), EC 2.4.2.1, 2.4.2.15
   Phosphate + H+ + Guanosine <-> Guanine + Ribose 1-phosphate  (cytosol)

18. GMP:pyrophosphate phosphoribosyltransferase (rxn00915), EC 2.4.2.7, 2.4.2.8, 2.4.2.22
   PRPP + Guanine -> PPi + GMP  (cytosol)

19. Deoxyguanosine:orthophosphate ribosyltransferase (rxn01446), EC 2.4.2.1, 2.4.2.4
   Phosphate + H+ + Deoxyguanosine <-> Guanine + deoxyribose-1-phosphate  (cytosol)

20. Deoxyadenosine:orthophosphate ribosyltransferase (rxn01859), EC 2.4.2.1, 2.4.2.4
   Phosphate + H+ + Deoxyadenosine <-> Adenine + deoxyribose-1-phosphate  (cytosol)

21. Adenosine:orthophosphate ribosyltransferase (rxn01138), EC 2.4.2.1
   Phosphate + H+ + Adenosine <-> Adenine + Ribose 1-phosphate  (cytosol)

22. inosine:orthophosphate ribosyltransferase (rxn01358), EC 2.4.2.1, 2.4.2.15
   Phosphate + H+ + Inosine <-> HYXN + Ribose 1-phosphate  (cytosol)

23. IMP:pyrophosphate phosphoribosyltransferase (rxn00836), EC 2.4.2.8
   PRPP + HYXN -> PPi + IMP  (cytosol)

24. Inosine 5'-monophosphate phosphohydrolase (rxn00831), EC 3.1.3.5, 3.1.3.5
   H2O + IMP -> Phosphate + H+ + Inosine  (cytosol)

25. IMP 1,2-hydrolase (decyclizing) (rxn00832), EC 3.5.4.10
   H2O + IMP <-> FAICAR  (cytosol)

26. IMP:L-aspartate ligase (GDP-forming) (rxn00838), EC 6.3.4.4
   GTP + L-Aspartate + IMP <-> Phosphate + GDP + 2 H+ + Adenylosuccinate  (cytosol)

27. N6-(1,2-Dicarboxyethyl)AMP AMP-lyase (rxn00800), EC 4.3.2.2
   Adenylosuccinate <-> AMP + Fumarate  (cytosol)

28. 1-(5'-Phosphoribosyl)-5-amino-4-(N-succinocarboxamide)-imidazole (rxn03136), EC 4.3.2.2
   SAICAR <-> Fumarate + AICAR  (cytosol)

29. 10-Formyltetrahydrofolate:5'-phosphoribosyl-5-amino-4- (rxn03137), EC 2.1.2.3
   10-Formyltetrahydrofolate + AICAR -> Tetrahydrofolate + FAICAR  (cytosol)

30. Deoxyinosine:orthophosphate ribosyltransferase (rxn01985), EC 2.4.2.1, 2.4.2.4
   Phosphate + H+ + Deoxyinosine <-> HYXN + deoxyribose-1-phosphate  (cytosol)

31. Xanthosine:orthophosphate ribosyltransferase (rxn01649), EC 2.4.2.1
   Phosphate + H+ + Xanthosine <-> XAN + Ribose 1-phosphate  (cytosol)

32. Xanthosine-5'-phosphate:L-glutamine amido-ligase (AMP-forming) (rxn00917), EC 6.3.5.2
   H2O + ATP + L-Glutamine + XMP -> PPi + AMP + L-Glutamate + H+ + GMP  (cytosol)

33. Xanthosine 5'-phosphate phosphohydrolase (rxn01961), EC 3.1.3.5, 3.1.3.5
   H2O + XMP -> Phosphate + H+ + Xanthosine  (cytosol)

34. Adenosine 5'-monophosphate phosphohydrolase (rxn00132), EC 3.1.3.5, 3.1.3.5
   H2O + AMP -> Phosphate + H+ + Adenosine  (cytosol)

35. P1,P4-Bis(5'-adenosyl) tetraphosphate nucleotidohydrolase (rxn00133), EC 3.6.1.17
   H2O + AppppA -> ATP + AMP  (cytosol)

36. ATP:nucleoside-diphosphate phosphatransferase (rxn00237), EC 2.7.4.6
   ATP + GDP <-> ADP + GTP  (cytosol)

37. ATP:nucleoside-diphosphate phosphatransferase (rxn00238), EC 2.7.4.6
   ATP + NDP <-> ADP + NTP  (cytosol)

38. Guanosine 5'-triphosphate pyrophosphohydrolase (rxn00301), EC 3.6.1.8, 3.6.1.19
   H2O + GTP -> PPi + GMP  (cytosol)

39. ATP:GTP 3'-pyrophosphotransferase (rxn00303), EC 2.7.6.5
   ATP + GTP -> AMP + Guanosine 5'-triphosphate,3'-diphosphate  (cytosol)

40. Guanosine 3'-diphosphate 5'-triphosphate 5'-phosphohydrolase (rxn02449), EC 3.6.1.11, 3.6.1.40
   H2O + Guanosine 5'-triphosphate,3'-diphosphate -> Phosphate + H+ + Guanosine 3',5'-bis(diphosphate)  (cytosol)

41. Guanosine-3',5'-bis(diphosphate) 3'-pyrophosphohydrolase (rxn00242), EC 3.1.7.2
   H2O + Guanosine 3',5'-bis(diphosphate) -> PPi + GDP  (cytosol)

42. GTP:pyruvate O2-phosphotransferase (rxn00304), EC 2.7.1.40
   GDP + Phosphoenolpyruvate -> Pyruvate + GTP  (cytosol)

43. GTP pyrophosphate-lyase (cyclizing) (rxn00307), EC 4.6.1.1, 4.6.1.2
   GTP -> PPi + cGMP  (cytosol)

44. Guanosine 3',5'-cyclic phosphate 5'-nucleotidohydrolase (rxn00920), EC 3.1.4.17, 3.1.4.35
   H2O + cGMP -> GMP  (cytosol)

45. ATP:sulfate adenylyltransferase (rxn00379), EC 2.7.7.4
   ATP + Sulfate + H+ -> PPi + APS  (cytosol)

46. ATP:adenylylsulfate 3'-phosphotransferase (rxn00361), EC 2.7.1.25
   ATP + APS -> ADP + 3-phosphoadenylylsulfate  (cytosol)

47. ATP:nucleoside-diphosphate phosphatransferase (rxn00515), EC 2.7.4.6
   ATP + IDP <-> ADP + ITP  (cytosol)

48. Inosine 5'-triphosphate pyrophosphohydrolase (rxn00514), EC 3.6.1.8, 3.6.1.19
   H2O + ITP -> PPi + IMP  (cytosol)

49. ADPribose ribophosphohydrolase (rxn00775), EC 3.6.1.13
   H2O + ADPribose -> AMP + ribose-5-phosphate  (cytosol)

50. 5-Phosphoribosylamine:pyrophosphate phosphoribosyltransferase (rxn00790), EC 2.4.2.14
   H2O + L-Glutamine + PRPP -> PPi + L-Glutamate + 5-Phosphoribosylamine  (cytosol)

51. 5-Phospho-D-ribosylamine:glycine ligase (ADP-forming) (rxn02895), EC 6.3.4.13
   ATP + Glycine + 5-Phosphoribosylamine -> ADP + Phosphate + H+ + GAR  (cytosol)

52. 10-Formyltetrahydrofolate:5'-phosphoribosylglycinamide (rxn03004), EC 2.1.2.2
   10-Formyltetrahydrofolate + GAR -> H+ + Tetrahydrofolate + N-Formyl-GAR  (cytosol)

53. 5'-Phosphoribosylformylglycinamide:L-glutamine amido-ligase (rxn03084), EC 6.3.5.3
   H2O + ATP + L-Glutamine + N-Formyl-GAR -> ADP + Phosphate + L-Glutamate + H+ + 5'-Phosphoribosylformylglycinamidine  (cytosol)

54. 2-(Formamido)-N1-(5-phosphoribosyl)acetamidine cyclo-ligase (rxn02937), EC 6.3.3.1
   ATP + 5'-Phosphoribosylformylglycinamidine <-> ADP + Phosphate + H+ + AIR  (cytosol)

55. 1-(5-Phospho-D-ribosyl)-5-amino-4-imidazolecarboxylate carboxy-lyase (rxn02938), EC 4.1.1.21
   H+ + 5'-Phosphoribosyl-4-carboxy-5-aminoimidazole <-> CO2 + AIR  (cytosol)

56. P1,P4-Bis(5'-nucleosyl)-tetraphosphate nucleotidohydrolase (rxn00918), EC 3.6.1.17
   H2O + GppppG -> GTP + GMP  (cytosol)

57. P1,P4-Bis(5'-nucleosyl)-tetraphosphate nucleotidohydrolase (rxn02020), EC 3.6.1.17
   H2O + XppppX -> XMP + XTP  (cytosol)

58. XTP pyrophosphohydrolase (rxn01962), EC 3.6.1.19
   H2O + XTP -> PPi + XMP  (cytosol)

59. ATP:nucleoside-diphosphate phosphatransferase (rxn02517), EC 2.7.4.6
   ATP + dIDP <-> ADP + dITP  (cytosol)

60. 2'-Deoxyinosine-5'-triphosphate pyrophosphohydrolase (rxn02518), EC 3.6.1.19
   H2O + dITP -> PPi + dIMP  (cytosol)

61. 1-(5'-Phosphoribosyl)-5-amino-4-imidazolecarboxamide:pyrophosphate (rxn03039), EC 2.4.2.7
   PRPP + 5-Amino-4-imidazolecarboxyamide -> PPi + AICAR  (cytosol)

62. 1-(5-Phosphoribosyl)-5-amino-4-carboxyimidazole:L-aspartate ligase (rxn03147), EC 6.3.2.6
   ATP + L-Aspartate + 5'-Phosphoribosyl-4-carboxy-5-aminoimidazole -> ADP + Phosphate + 2 H+ + SAICAR  (cytosol)

63. 5-carboxyamino-1-(5-phospho-D-ribosyl)imidazole carboxymutase (rxn05115), EC 5.4.99.18
   5'-Phosphoribosyl-4-carboxy-5-aminoimidazole -> H+ + 5-phosphoribosyl-5-carboxyaminoimidazole  (cytosol)

64. Ribonucleotide reductase: GTP (rxn05234), EC 1.17.4.2
   GTP + trdrd -> H2O + dGTP + trdox  (cytosol)

65. 2'-Deoxyguanosine 5'-triphosphate pyrophosphohydrolase (rxn01351), EC 3.6.1.19
   H2O + dGTP -> PPi + dGMP  (cytosol)

66. 2'-Deoxyguanosine 5'-monophosphate phosphohydrolase (rxn01445), EC 3.1.3.5, 3.1.3.5
   H2O + dGMP -> Phosphate + H+ + Deoxyguanosine  (cytosol)

67. dGTP triphosphohydrolase (rxn01352), EC 3.1.5.1
   H+ + Deoxyguanosine + Triphosphate -> H2O + dGTP  (cytosol)

68. ATP:nucleoside-diphosphate phosphatransferase (rxn01353), EC 2.7.4.6
   ATP + dGDP <-> ADP + dGTP  (cytosol)

69. ATP:(d)GMP phosphotransferase (rxn01509), EC 2.7.4.12, 2.7.4.8
   ATP + dGMP <-> ADP + dGDP  (cytosol)

70. dATP:pyruvate O2-phosphotransferase (rxn01354), EC 2.7.1.40
   Phosphoenolpyruvate + dGDP -> Pyruvate + dGTP  (cytosol)